EMBL GEMs Thiocystis violascens DSM 198: Pyrimidine metabolism
Organism: Thiocystis violascens DSM 198
4 reactions and 4 genes.
The model file names no subsystems; reactions are grouped by the subsystem or pathway that their identifiers have in BiGG, VMH, KEGG or MetaCyc, so a group may be only a fragment of its pathway.

1. DCMP deaminase, EC 3.5.4.12
   DCMP + H+ + H2O <-> DUMP + Ammonium  (cytosol)
   Genes: WP_014780165.1

2. DCTP deaminase, EC 3.5.4.13
   CTP + H+ + H2O -> Ammonium + UTP  (cytosol)
   Genes: WP_014779335.1

3. Nucleoside-triphosphatase (UTP), EC 3.6.1.5
   H2O + UTP -> H+ + Phosphate + UDP  (cytosol)
   Genes: WP_014778759.1 or WP_083845751.1

4. Uridine kinase (ITP:Uridine), EC 2.7.1.48
   ITP + Uridine -> H+ + IDP + UMP  (cytosol)

Genes: WP_014780165.1, WP_014779335.1, WP_014778759.1, WP_083845751.1